Organism: Marinobacter excellens LAMA 842. Proteins placed by automatic annotation (unreviewed entries).

Sub-pathway: glutathione from L-cysteine and L-glutamate
Step 1 of 2: glutamate--cysteine ligase (EC 6.3.2.2). Genes: gshA (J122_3697, A0A137S2X2)
  L-cysteine + L-glutamate + ATP = gamma-L-glutamyl-L-cysteine + ADP + phosphate + H(+) [RHEA:13285]
Step 2 of 2: glutathione synthase (EC 6.3.2.3). Genes: gshB (J122_1918, A0A137SC56)
  gamma-L-glutamyl-L-cysteine + glycine + ATP = glutathione + ADP + phosphate + H(+) [RHEA:13557]

Pathway: glutathione biosynthesis (sulfur metabolism) in Marinobacter excellens LAMA 842.
